# Protein biosynthesis > ribosome biogenesis > small ribosomal subunit (SSU) > SSU processome > pre-40S ribosomal subunit nuclear assembly > assembly factor (SWA3/RH36)

Organism: Setaria italica
Source: MapMan bin assignment (PLAZA 5.0)

Genes assigned to this bin (1):
- Seita.2G403000

Identifier: 17.1.3.2.1.14
Parent bin: Protein biosynthesis > ribosome biogenesis > small ribosomal subunit (SSU) > SSU processome > pre-40S ribosomal subunit nuclear assembly
